Organism: Mus musculus (translated from human by orthology)

Regulation collected from pathway and interaction resources:
- Binding partners, no direction known: Cd3e [DOMINO, ELM, HINT, IntAct, LMPID, Lit-BM-17; PMID 17617578, 18644376]

Target: Eps8l1
Identifier: Q8R5F8
Protein name: Epidermal growth factor receptor kinase substrate 8-like protein 1